A KEGG organism pathway
Organism: Clostridium botulinum B1 Okra (Prokaryotes > Bacteria > Clostridia > Clostridium)
Genes are placed on KEGG's reference pathway by orthology. The organism may not use every step.

Interactions and regulation (reference wiring, genes placed by orthology)
- Key: -> activation, -| inhibition, => induced expression, =| repressed expression, --- binding, -+- dissociation, ..> indirect effect, -/- lost interaction, ... state change.
- nifS/CLD_3387 [iscS] -> CLD_3768 [TST]
- CLD_3422 [ynjE] is linked to nifS/CLD_3387 [iscS] (relation type not given)

Genes
- nifS (CLD_1997): cysteine desulfurase NifS [K04487; EC 2.8.1.7]
- CLD_3387: aminotransferase, class V [K04487; EC 2.8.1.7]
- CLD_3768: rhodanese domain protein [K01011; EC 2.8.1.1, 2.8.1.2]
- trmU (CLD_1636): tRNA (5-methylaminomethyl-2-thiouridylate)-methyltransferase [K00566; EC 2.8.1.13]
- trmU (CLD_3384): tRNA (5-methylaminomethyl-2-thiouridylate)-methyltransferase [K00566; EC 2.8.1.13]
- moaA (CLD_2684): molybdenum cofactor biosynthesis protein A [K03639; EC 4.1.99.22]
- moaD (CLD_2689): molybdopterin converting factor subunit 1 [K03636]
- CLD_3422: putative thiosulfate sulfurtransferase [K21028; EC 2.8.1.11]
- moaC (CLD_2685): molybdenum cofactor biosynthesis protein C [K03637; EC 4.6.1.17]
- mog (CLD_2681): molybdopterin biosynthesis enzyme Mog [K03831; EC 2.7.7.75]

This pathway is Sulfur relay system - Clostridium botulinum B1 Okra.
KEGG pathway cbb04122
Class: Genetic Information Processing > Folding, sorting and degradation
